L-proline biosynthesis in Martinezella miluonensis

Class: Amino-acid biosynthesis. Proteins placed by automatic annotation (unreviewed entries).

Sub-pathway: L-glutamate 5-semialdehyde from L-glutamate
Step 1 of 2: glutamate 5-kinase (EC 2.7.2.11). Genes: proB (GA0061102_100851, A0A1C3V247)
  L-glutamate + ATP = L-glutamyl 5-phosphate + ADP [RHEA:14877]
Step 2 of 2: glutamate-5-semialdehyde dehydrogenase (EC 1.2.1.41). Genes: proA (GA0061102_100852, A0A1C3V2A7)
  L-glutamate 5-semialdehyde + phosphate + NADP(+) = L-glutamyl 5-phosphate + NADPH + H(+) [RHEA:19541]

Sub-pathway: L-proline from L-glutamate 5-semialdehyde
Step 1 of 1: pyrroline-5-carboxylate reductase (EC 1.5.1.2). Genes: proC (GA0061102_101571, A0A1C3VNF9)
  L-proline + NAD(+) = (S)-1-pyrroline-5-carboxylate + NADH + 2 H(+) [RHEA:14105]
  L-proline + NADP(+) = (S)-1-pyrroline-5-carboxylate + NADPH + 2 H(+) [RHEA:14109]
Step 1 of 1: pyrroline-5-carboxylate reductase (EC 1.5.1.2). Genes: proC (GA0061102_106015, A0A1C3X5S8)
  L-proline + NADP(+) = (S)-1-pyrroline-5-carboxylate + NADPH + 2 H(+) [RHEA:14109]
  L-proline + NAD(+) = (S)-1-pyrroline-5-carboxylate + NADH + 2 H(+) [RHEA:14105]
